Gut microbiome atlas model msp_0226: beta-Alanine metabolism
Organism: Desulfovibrionaceae bacterium CIM:MAG 900 (metagenomic species pangenome msp_0226)
5 reactions.
The model file names no subsystems; reactions are grouped by the subsystem or pathway that their identifiers have in BiGG, VMH, KEGG or MetaCyc, so a group may be only a fragment of its pathway.

1. Malonyl-CoA carboxy-lyase, EC 4.1.1.9
   H+ + Malonyl-CoA -> CO2 + Acetyl-CoA  (cytosol)

2. 3-Oxopropanoate:NAD+ oxidoreductase (decarboxylating,, EC 1.2.1.18, 1.2.1.27
   NAD + CoA + 3-Oxopropanoate -> NADH + CO2 + Acetyl-CoA  (cytosol)

3. 3-Oxopropanoate:NADP+ oxidoreductase (decarboxylating,, EC 1.2.1.18
   NADP + CoA + 3-Oxopropanoate -> NADPH + CO2 + Acetyl-CoA  (cytosol)

4. beta-Aminopropion aldehyde:NAD+ oxidoreductase, EC 1.2.1.3
   H2O + NAD + 3-Aminopropanal -> NADH + 2 H+ + beta-Alanine  (cytosol)

5. (R)-Pantoate:beta-alanine ligase (AMP-forming), EC 6.3.2.1
   ATP + beta-Alanine + Pantoate -> PPi + AMP + PAN  (cytosol)